Glyoxylate and dicarboxylate metabolism - Halodesulfurarchaeum formicicum HTSR1
KEGG pathway halh00630
Organism: Halodesulfurarchaeum formicicum HTSR1 (Prokaryotes > Archaea > Methanobacteriota > Halodesulfurarchaeum)
Projected from a reference pathway through KEGG orthologs, so not all of it need apply to this organism.
Class: Metabolism > Carbohydrate metabolism

[Reactions]
* Acetyl-CoA => Acetoacetyl-CoA. 2 Acetyl-CoA <=> CoA + Acetoacetyl-CoA (R00238, EC 2.3.1.9). Catalysed by acetyl-CoA C-acetyltransferase: fadA (HTSR_1165).
* D-Ribulose 1,5-bisphosphate => 2-Phosphoglycolate + 3-Phospho-D-glycerate. D-Ribulose 1,5-bisphosphate + Oxygen <=> 3-Phospho-D-glycerate + 2-Phosphoglycolate (R03140, EC 4.1.1.39). Catalysed by ribulose-bisphosphate carboxylase large chain: rbcL (HTSR_1161).
* 2-Phosphoglycolate => Glycolate. 2-Phosphoglycolate + H2O <=> Glycolate + Orthophosphate (R01334, EC 3.1.3.18). Catalysed by phosphoglycolate phosphatase: HTSR_0809, HTSR_0439; phosphoglycolate phosphatase: HTSR_1144.
* Glycine => L-Serine. 5,10-Methylenetetrahydrofolate + Glycine + H2O <=> Tetrahydrofolate + L-Serine (R00945, EC 2.1.2.1). Catalysed by glycine hydroxymethyltransferase: glyA (HTSR_0671).
* Hydroxypyruvate => D-Glycerate. D-Glycerate + NAD+ <=> Hydroxypyruvate + NADH + H+ (R01388, EC 1.1.1.26). Catalysed by glyoxylate reductase: HTSR_1168.
* Glycine => Ammonia. Glycine + Tetrahydrofolate + NAD+ <=> 5,10-Methylenetetrahydrofolate + Ammonia + CO2 + NADH + H+ (R01221, EC 1.4.1.27). Catalysed by glycine cleavage system P protein (glycine dehydrogenase) subunit 1: gcvP1 (HTSR_0505); glycine cleavage system P protein (glycine dehydrogenase) subunit 2: gcvP2 (HTSR_0506); dihydrolipoyl dehydrogenase: HTSR_0182; glycine cleavage system T protein (aminomethyltransferase): HTSR_0503; glycine cleavage system H protein: HTSR_0504.
* Acetyl-CoA + Oxaloacetate <=> Citrate. Citrate + CoA <=> Acetyl-CoA + H2O + Oxaloacetate (R00351, EC 2.3.3.1, 2.3.3.5). Catalysed by citrate synthase: gltA (HTSR_1879).
* Citrate <=> cis-Aconitate. Citrate <=> cis-Aconitate + H2O (R01325, EC 4.2.1.3). Catalysed by aconitate hydratase: acnA (HTSR_1672).
* cis-Aconitate <=> Isocitrate. Isocitrate <=> cis-Aconitate + H2O (R01900, EC 4.2.1.3). Catalysed by aconitate hydratase: acnA.
* Formate <=> CO2. Formate + NAD+ <=> H+ + CO2 + NADH (R00519, EC 1.17.1.9). Catalysed by formate dehydrogenase major subunit: HTSR_1576; formate dehydrogenase iron-sulfur subunit: HTSR_1575.
* D-Ribulose 1-phosphate <=> Glycerone phosphate + Glycolaldehyde (R12696, EC 4.1.2.-). Catalysed by ribulose 1-phosphate aldolase: HTSR_1046.
* Glycolate <=> Glyoxylate. Glycolate + NAD+ <=> Glyoxylate + NADH + H+ (R00717, EC 1.1.1.26). Catalysed by glyoxylate reductase: HTSR_1168.
* L-Glutamate => L-Glutamine. ATP + L-Glutamate + Ammonia <=> ADP + Orthophosphate + L-Glutamine (R00253, EC 6.3.1.2). Catalysed by glutamine synthetase: glnA (HTSR_1888).
* D-Glycerate => 2-Phospho-D-glycerate. D-Glycerate + ATP <=> 2-Phospho-D-glycerate + ADP (R08572, EC 2.7.1.165). Catalysed by glycerate 2-kinase: gckA (HTSR_1403).
* Acetate => Acetyl-CoA. ATP + Acetate + CoA <=> AMP + Diphosphate + Acetyl-CoA (R00235, EC 6.2.1.1). Catalysed by acetyl-CoA synthetase: acs1 (HTSR_1608).
* N-Formylderivatives => Formate. Formamide + H2O <=> Formate + Ammonia (R00524, EC 3.5.1.49). Catalysed by formamidase: HTSR_0636.

[Modules complete in this genome]
* Glycine cleavage system (M00621)
* Pentose bisphosphate pathway (nucleoside degradation), archaea, nucleoside/NMP => 3-PGA/glycerone phosphate (M00968)
